Carbohydrate-active enzymes of one genome, by CAZy family (locus or protein name [GenBank protein]).
Glycoside Hydrolases (GH) in 14 proteins; GlycosylTransferases (GT) in 18 proteins; Carbohydrate Esterases (CE) in 1 proteins; Auxiliary Activitys (AA) in 1 proteins; Carbohydrate-Binding Modules (CBM) in 3 proteins

GH1
  FXV74_04635 [UNC21319.1]
  FXV74_04100 [UNC21219.1]
  FXV74_06960 [UNC21747.1]
GH2
  FXV74_09575 [UNC22179.1]
GH4
  FXV74_04105 [UNC21220.1]
GH13
  FXV74_07430 [UNC21830.1]
  FXV74_04175 [UNC21233.1]
GH25
  FXV74_06995 [UNC21754.1]
GH32
  FXV74_04165 [UNC21231.1]
GH36
  FXV74_04155 [UNC21229.1]
GH73
  FXV74_05325 (fragment) [UNC21445.1]
  FXV74_07700 [UNC21878.1]
GH73+CBM50+CBM50+CBM50+CBM50+CBM50
  FXV74_08910 [UNC22354.1]
GH170
  FXV74_00640 [UNC20584.1]
GT2
  FXV74_06900 [UNC21737.1]
  FXV74_07775 [UNC21891.1]
GT4
  FXV74_07780 [UNC21892.1]
  FXV74_06850 [UNC21727.1]
  FXV74_09215 [UNC22121.1]
  FXV74_07465 [UNC21837.1]
GT8+GT8
  FXV74_04500 [UNC21293.1]
  FXV74_06665 [UNC21691.1]
GT26
  FXV74_07770 [UNC21890.1]
GT28
  FXV74_05765 (MurG) [UNC21522.1]
GT51
  FXV74_01270 [UNC20700.1]
  FXV74_02055 [UNC20843.1]
  FXV74_02665 [UNC20959.1]
GT113
  FXV74_06835 [UNC21724.1]
GT119
  FXV74_00495 [UNC20556.1]
  FXV74_00285 [UNC20516.1]
GT125
  FXV74_06830 [UNC21723.1]
GTnc
  FXV74_07805 [UNC21897.1]
CE9
  FXV74_07850 (NagA) [UNC21906.1]
AA10
  FXV74_00825 [UNC22278.1]
CBM50
  FXV74_00775 [UNC20610.1]
  FXV74_00035 [UNC20470.1]

This is Latilactobacillus sakei C21B.